L-valine biosynthesis in Shouchella lehensis G1

Class: Amino-acid biosynthesis. Proteins placed by automatic annotation (unreviewed entries).

Sub-pathway: L-valine from pyruvate
Step 1 of 4: acetolactate synthase (EC 2.2.1.6). Genes: BleG1_2634 (A0A060LVB5), BleG1_2635 (A0A060LYF1)
  2 pyruvate + H(+) = (2S)-2-acetolactate + CO2 [RHEA:25249]
Step 2 of 4: ketol-acid reductoisomerase (NADP(+)) (EC 1.1.1.86); ketol-acid reductoisomerase [NAD(P)(+)] (EC 1.1.1.383). Genes: ilvC (BleG1_2633, A0A060LZJ9)
  (2R)-2,3-dihydroxy-3-methylbutanoate + NADP(+) = (2S)-2-acetolactate + NADPH + H(+) [RHEA:22068]
  (2R,3R)-2,3-dihydroxy-3-methylpentanoate + NADP(+) = (S)-2-ethyl-2-hydroxy-3-oxobutanoate + NADPH + H(+) [RHEA:13493]
Step 3 of 4: dihydroxy-acid dehydratase (EC 4.2.1.9). Genes: ilvD (BleG1_2636, A0A060M3R8)
  (2R)-2,3-dihydroxy-3-methylbutanoate = 3-methyl-2-oxobutanoate + H2O [RHEA:24809]
  (2R,3R)-2,3-dihydroxy-3-methylpentanoate = (S)-3-methyl-2-oxopentanoate + H2O [RHEA:27694]
Step 4 of 4: branched-chain-amino-acid transaminase (EC 2.6.1.42). Genes: BleG1_1683 (A0A060LSL4)
  L-leucine + 2-oxoglutarate = 4-methyl-2-oxopentanoate + L-glutamate [RHEA:18321]
  L-isoleucine + 2-oxoglutarate = (S)-3-methyl-2-oxopentanoate + L-glutamate [RHEA:24801]
  L-valine + 2-oxoglutarate = 3-methyl-2-oxobutanoate + L-glutamate [RHEA:24813]
